EMBL GEMs Nocardiopsis baichengensis YIM 90130: Glyoxylate Metabolism
Organism: Nocardiopsis baichengensis YIM 90130
3 reactions and 3 genes.
The model file names no subsystems; reactions are grouped by the subsystem or pathway that their identifiers have in BiGG, VMH, KEGG or MetaCyc, so a group may be only a fragment of its pathway.

1. Glyoxalate carboligase, EC 4.1.1.47
   2 Glyoxylate + H+ → 2-Hydroxy-3-oxopropanoate + CO2  (cytosol)
   Genes: WP_017557030.1

2. Glycerate kinase, EC 2.7.1.31
   ATP + (R)-Glycerate → 3-Phospho-D-glycerate + ADP + H+  (cytosol)
   Genes: WP_017557756.1

3. Glycolate dehydrogenase (NAD), EC 1.1.1.79
   Glyoxylate + H+ + NADH → Glycolate + NAD+  (cytosol)
   Genes: WP_017556942.1